Organism: Cohnella faecalis. Proteins placed by automatic annotation (unreviewed entries).

Sub-pathway: protein N(6)-(lipoyl)lysine from octanoyl-[acyl-carrier-protein]
Step 1 of 2: lipoyl(octanoyl) transferase (EC 2.3.1.181). Genes: lipB (D3H35_05620, A0A398CXQ0)
  octanoyl-[ACP] + L-lysyl-[protein] = N(6)-octanoyl-L-lysyl-[protein] + holo-[ACP] + H(+) [RHEA:17665]

Pathway: protein lipoylation via endogenous pathway (protein modification) in Cohnella faecalis.
